One CAZy family.
Mechanism: b-elimination
3D Structure Status: β-jelly roll

Activities (name, then the residues and bonds around the reacting bond, then the reactant):
EC 4.2.2.3: endo-b-D-mannuronate-alginate lyase bDManpA 1,4 bDManpA 1,4 bDManpA 1,4 bDManpA
Characterized enzymes:
alginate lyase (AkAly30), EC 4.2.2.3 - Aplysia kurodai; GenBank BAJ72675.1; UniProt E7FLQ2; PDB 5GMT

The entry described above is Polysaccharide Lyase family PL14_3.